ascorbate recycling (cytosolic) in Halopteris paniculata
Subsystem of phaeogem Halopteris paniculata, a genome-scale metabolic model of Halopteris paniculata. It holds 4 reactions and 6 genes.

- 2 monodehydroascorbate radical + NADH → H+ + 2 L-ascorbate + NAD+ in the cytosol. NADH:monodehydroascorbate oxidoreductase, encoded by (H_paniculata_contig4078_10527_1) or (H_paniculata_contig2748_7518_1) or (H_paniculata_contig2748_7518_1 and H_paniculata_contig4078_10527_1).
- an oxidized electron carrier + 2 L-ascorbate + 2 H+ → a reduced two electron carrier + 2 monodehydroascorbate radical in the cytosol. ascorbate oxidase, no gene assigned.
- 2 monodehydroascorbate radical → L-ascorbate + dehydroascorbate + 2 H+ in the cytosol. rxn02280, no gene assigned.
- dehydroascorbate + 2 glutathione → L-ascorbate + glutathione disulfide in the cytosol. Glutathione:dehydroascorbate oxidoreductase, encoded by (H_paniculata_contig12253_1434_1) or (H_paniculata_contig13426_2141_1) or (H_paniculata_contig630_14080_1) or (H_paniculata_contig12939_1840_1).